# Solute transport > porins > outer membrane porin (OEP24)

Organism: Glycine max
Source: MapMan bin assignment (MapMan store resource 533)

Genes assigned to this bin (2):
- LOC100785739 (uncharacterized LOC100785739)
- LOC100802815 (outer envelope pore protein 24, chloroplastic)

Identifier: 24.4.4
Parent bin: Solute transport > porins
